Glycolysis / Gluconeogenesis in Lacimicrobium alkaliphilum YelD216
Subsystem of EMBL GEMs Lacimicrobium alkaliphilum YelD216, a genome-scale metabolic model of Lacimicrobium alkaliphilum YelD216. It holds 20 reactions and 26 genes.
The model file names no subsystems; reactions are grouped by the subsystem or pathway that their identifiers have in BiGG, VMH, KEGG or MetaCyc, so a group may be only a fragment of its pathway.

- D-Glycerate 2-phosphate ⇌ H2O + Phosphoenolpyruvate in the cytosol. Enolase (EC 4.2.1.11), encoded by WP_062480819.1.
- ADP + H+ + Phosphoenolpyruvate → ATP + Pyruvate in the cytosol. Pyruvate kinase (EC 2.7.1.40), encoded by WP_062478800.1 or WP_062479416.1.
- CoA + NAD+ + Pyruvate → Acetyl-CoA + CO2 + NADH in the cytosol. Pyruvate dehydrogenase (EC 2.3.1.12), encoded by WP_062482343.1 and WP_062482346.1 and WP_062482349.1.
- ATP + H2O + Pyruvate → AMP + 2 H+ + Phosphoenolpyruvate + Phosphate in the cytosol. Phosphoenolpyruvate synthase (EC 2.7.9.2), encoded by WP_062479809.1.
- D-Glucose 1-phosphate + H2O → D-Glucose + Phosphate in the periplasm. Glucose-1-phosphatase (EC 3.1.3.10), no gene assigned.
- ATP + D-Glucose → ADP + D-Glucose 6-phosphate + H+ in the cytosol. Hexokinase (D-glucose:ATP) (EC 2.7.1.2), encoded by WP_062484086.1.
- D-Glucose 6-phosphate ⇌ D-Fructose 6-phosphate in the cytosol. Glucose-6-phosphate isomerase (EC 5.3.1.9), encoded by WP_062482240.1.
- ATP + D-Fructose 6-phosphate → ADP + D-Fructose 1,6-bisphosphate + H+ in the cytosol. Phosphofructokinase (EC 2.7.1.11), encoded by WP_062479913.1.
- D-Fructose 1,6-bisphosphate ⇌ Dihydroxyacetone phosphate + Glyceraldehyde 3-phosphate in the cytosol. Fructose-bisphosphate aldolase (EC 4.1.2.13), encoded by WP_062482145.1.
- Dihydroxyacetone phosphate ⇌ Glyceraldehyde 3-phosphate in the cytosol. Triose-phosphate isomerase (EC 5.3.1.1), encoded by WP_062478052.1.
- Glyceraldehyde 3-phosphate + NAD+ + Phosphate ⇌ 3-Phospho-D-glyceroyl phosphate + H+ + NADH in the cytosol. Glyceraldehyde-3-phosphate dehydrogenase (EC 1.2.1.59), encoded by WP_062478820.1 or WP_062478839.1.
- 3-Phospho-D-glycerate + ATP ⇌ 3-Phospho-D-glyceroyl phosphate + ADP in the cytosol. Phosphoglycerate kinase (EC 2.7.2.3), encoded by WP_062482148.1.
- D-Fructose 1,6-bisphosphate + H2O → D-Fructose 6-phosphate + Phosphate in the cytosol. Fructose-bisphosphatase (EC 3.1.3.11), encoded by WP_062475032.1.
- D-Glycerate 2-phosphate ⇌ 3-Phospho-D-glycerate in the cytosol. Phosphoglycerate mutase (EC 5.4.2.12), encoded by WP_062480064.1 or WP_062481481.1 or WP_062483306.1.
- Glycogen → Branching glycogen in the cytosol. 1,4-alpha-glucan branching enzyme (glycogen -> bglycogen) (EC 2.4.1.18), encoded by WP_062484088.1.
- Branching glycogen + Phosphate → D-Glucose 1-phosphate in the cytosol. Glycogen phosphorylase (EC 2.4.1.1), encoded by WP_062480048.1.
- ATP + D-Glucose 1-phosphate + H+ → ADPglucose + Diphosphate in the cytosol. Glucose-1-phosphate adenylyltransferase (EC 2.7.7.27), encoded by WP_062475160.1 or WP_062477361.1.
- ADPglucose → ADP + Glycogen + H+ in the cytosol. Glycogen synthase (ADPGlc) (EC 2.4.1.21), encoded by WP_062475164.1 or WP_062477190.1.
- Glycogen + Phosphate → D-Glucose 1-phosphate in the cytosol. Glycogen phosphorylase, encoded by WP_062480048.1 or WP_062484088.1.
- Branching glycogen → Glycogen in the cytosol. Glycogen debranching enzyme (bglycogen -> glycogen) (EC 2.4.1.18), encoded by WP_062478830.1.